A KEGG organism pathway
Organism: Pteropus alecto (black flying fox) (Eukaryotes > Animals > Mammals > Chiroptera)
Derived from the reference map by orthology, which does not show that the pathway is active here.

Interactions and regulation (reference wiring, genes placed by orthology):
* KLRD1/102885748 [KLRD1] activates PTPN6 and PTPN11/102887205 [PTPN11].
* PTPN11/102887205 [PTPN11] inhibits VAV1/VAV2/VAV3, LCP2 and LAT/LAT2 by dephosphorylation.
* LCP2 activates GRB2.
* GRB2 activates SOS1/SOS2.
* SOS1/SOS2 activates HRAS/KRAS/NRAS.
* HRAS/KRAS/NRAS activates BRAF/RAF1/ARAF.
* BRAF/RAF1/ARAF activates MAP2K1/MAP2K2 by phosphorylation.
* MAP2K1/MAP2K2 activates MAPK3/MAPK1 by phosphorylation.
* MAPK3/MAPK1 acts indirectly on TNF, CSF2 and IFNG.
* IFNG activates IFNGR1/IFNGR2 and IFNAR1 group (IFNAR1, IFNAR2, IFNGR1, IFNGR2).
* IFNGR1/IFNGR2 acts indirectly on FAS.
* IFNAR1 group acts indirectly on TNFSF10.
* TNFSF10 activates TNFRSF10B.
* VAV1/VAV2/VAV3 activates RAC1/RAC2/RAC3.
* RAC1/RAC2/RAC3 activates PAK1.
* PAK1 activates MAP2K1/MAP2K2 by phosphorylation.
* LAT/LAT2 activates GRB2.
* PTPN6 inhibits VAV1/VAV2/VAV3, LCP2 and LAT/LAT2 by dephosphorylation.
* ICAM1/ICAM2 activates the complex of ITGAL + ITGB2.
* ICAM1/ICAM2 activates the complex of ITGB2 + ITGAL.
* The complex of ITGB2 + ITGAL activates PTK2B and VAV1/VAV2/VAV3.
* PTK2B activates RAC1/RAC2/RAC3.
* LCK activates TYROBP by phosphorylation.
* TYROBP activates 102883976 [ZAP70] and SYK.
* TYROBP binds KLRD1/102885748 [KLRD1] and NCR2.
* SYK activates PIK3CB group (PIK3CB, PIK3CA, PIK3CD, PIK3R1, PIK3R2, 102891637 [PIK3R1_2_3]) and SHC1 group (SHC1, SHC2, SHC3, SHC4).
* SYK activates LCP2, LAT/LAT2 and LAT by phosphorylation.
* SHC1 group activates GRB2.
* PIK3CB group activates RAC1/RAC2/RAC3.
* LAT activates GRB2 and PLCG1/PLCG2.
* 102883976 [ZAP70] activates PIK3CB group and SHC1 group.
* 102883976 [ZAP70] activates LCP2, LAT/LAT2 and LAT by phosphorylation.
* SH3BP2 binds VAV1/VAV2/VAV3 and PLCG1/PLCG2.
* PLCG1/PLCG2 activates VAV1/VAV2/VAV3.
* 102892050 [IGH] activates 102893884 [FCGR3].
* FYN activates TYROBP, FCER1G and CD247 by phosphorylation.
* CD247 activates 102883976 [ZAP70] and SYK.
* CD247 binds NCR1, 102893884 [FCGR3] and NCR3.
* FCER1G activates 102883976 [ZAP70] and SYK.
* FCER1G binds NCR1, 102893884 [FCGR3] and NCR3.
* 102881036 [ULBP] activates 102886002 [KLRK1].
* CD48 activates CD244.
* CD244 activates SH2D1B, SH2D1A and LAT.
* SH2D1A activates FYN.
* FYN activates CD244 by phosphorylation.
* HCST activates PLCG1/PLCG2, PIK3CB group and GRB2.
* HCST binds 102886002 [KLRK1].
* PPP3CA group (PPP3CA, PPP3CB, PPP3CC, PPP3R1, PPP3R2) activates NFATC2/NFATC1 by dephosphorylation.
* NFATC2/NFATC1 acts indirectly on TNF and CSF2.
* IFNG group (IFNG, IFNB1, 102890009 [IFNA], 102893886 [IFNA]) activates IFNAR1 group.
* FASLG activates FAS.
* 102881520 [GZMB]/102881776 [GZMB] activates CASP3 and BID.

Genes:
* PIK3CB (102880320): phosphatidylinositol 4,5-bisphosphate 3-kinase catalytic subunit beta isoform [K00922; EC 2.7.1.153]
* PIK3CA (102889227): phosphatidylinositol 4,5-bisphosphate 3-kinase catalytic subunit alpha isoform [K00922; EC 2.7.1.153]
* PIK3CD (102889576): LOW QUALITY PROTEIN: phosphatidylinositol 4,5-bisphosphate 3-kinase catalytic subunit delta isoform [K00922; EC 2.7.1.153]
* PLCG1 (102896228): 1-phosphatidylinositol 4,5-bisphosphate phosphodiesterase gamma-1 isoform X1 [K01116; EC 3.1.4.11]
* 102881520: mast cell protease 1A-like [K01353; EC 3.4.21.79]
* 102881776: granzyme B(G,H) [K01353; EC 3.4.21.79]
* CASP3 (102897289): caspase-3 [K02187; EC 3.4.22.56]
* PIK3R1 (102879163): phosphatidylinositol 3-kinase regulatory subunit alpha isoform X1 [K02649]
* PIK3R2 (102879453): phosphatidylinositol 3-kinase regulatory subunit beta [K02649]
* 102891637: phosphoinositide-3-kinase regulatory subunit alpha/beta/delta [K02649]
* PRKCA (102887078): protein kinase C alpha type [K02677; EC 2.7.11.13]
* HRAS (102896270): GTPase HRas isoform X3 [K02833]
* SOS1 (102882462): son of sevenless homolog 1 isoform X1 [K03099]
* SOS2 (102889597): son of sevenless homolog 2 [K03099]
* TNF (102887632): tumor necrosis factor [K03156]
* PPP3CA (102880029): serine/threonine-protein phosphatase 2B catalytic subunit alpha isoform isoform X1 [K04348; EC 3.1.3.16]
* PPP3CB (102883156): serine/threonine-protein phosphatase 2B catalytic subunit beta isoform isoform X1 [K04348; EC 3.1.3.16]
* PPP3CC (102898473): serine/threonine-protein phosphatase 2B catalytic subunit gamma isoform isoform X1 [K04348; EC 3.1.3.16]
* GRB2 (102878822): growth factor receptor-bound protein 2 isoform X1 [K04364]
* BRAF (102878393): serine/threonine-protein kinase B-raf isoform X2 [K04365; EC 2.7.11.1]
* RAF1 (102893439): RAF proto-oncogene serine/threonine-protein kinase isoform X1 [K04366; EC 2.7.11.1]
* MAP2K1 (102897122): dual specificity mitogen-activated protein kinase kinase 1 isoform X1 [K04368; EC 2.7.12.2]
* MAP2K2 (102879034): dual specificity mitogen-activated protein kinase kinase 2 [K04369; EC 2.7.12.2]
* MAPK3 (102885749): mitogen-activated protein kinase 3 [K04371; EC 2.7.11.24]
* MAPK1 (102895390): mitogen-activated protein kinase 1 [K04371; EC 2.7.11.24]
* FASLG (102883204): tumor necrosis factor ligand superfamily member 6 [K04389]
* FAS (102879561): tumor necrosis factor receptor superfamily member 6 isoform X5 [K04390]
* RAC1 (102897644): ras-related C3 botulinum toxin substrate 1 isoform X1 [K04392]
* PAK1 (102880323): LOW QUALITY PROTEIN: serine/threonine-protein kinase PAK 1 [K04409; EC 2.7.11.1]
* NFATC1 (102880857): nuclear factor of activated T-cells, cytoplasmic 1 isoform X1 [K04446]
* IFNG (102882436): interferon gamma precursor [K04687]
* TNFSF10 (102885663): tumor necrosis factor ligand superfamily member 10 [K04721]
* TNFRSF10B (102887459): tumor necrosis factor receptor superfamily member 10B [K04722]
* BID (102887379): BH3-interacting domain death agonist isoform X3 [K04726]
* IFNAR1 (102892040): interferon alpha/beta receptor 1 [K05130]
* IFNAR2 (102891485): interferon alpha/beta receptor 2 isoform X1 [K05131]
* IFNGR1 (102888010): interferon gamma receptor 1 [K05132]
* IFNGR2 (102877930): interferon gamma receptor 2 [K05133]
* 102890009: interferon alpha [K05414]
* 102893886: interferon alpha [K05414]
* IFNB1 (102890512): interferon beta [K05415]
* CSF2 (102893042): granulocyte-macrophage colony-stimulating factor [K05427]
* PTPN6 (102895931): tyrosine-protein phosphatase non-receptor type 6 isoform X2 [K05697; EC 3.1.3.48]
* FYN (102896849): tyrosine-protein kinase Fyn isoform X1 [K05703; EC 2.7.10.2]
* ITGAL (102879417): integrin alpha-L isoform X1 [K05718]
* VAV1 (102883521): proto-oncogene vav [K05730]
* VAV2 (102884766): guanine nucleotide exchange factor VAV2 [K05730]
* VAV3 (102886772): guanine nucleotide exchange factor VAV3 [K05730]
* SYK (102888426): tyrosine-protein kinase SYK isoform X1 [K05855; EC 2.7.10.2]
* LCK (102891182): tyrosine-protein kinase Lck [K05856; EC 2.7.10.2]
* PLCG2 (102883128): 1-phosphatidylinositol 4,5-bisphosphate phosphodiesterase gamma-2 [K05859; EC 3.1.4.11]
* PTK2B (102886432): protein-tyrosine kinase 2-beta [K05871; EC 2.7.10.2]
* PPP3R1 (102894471): calcineurin subunit B type 1 [K06268]
* PPP3R2 (102895490): calcineurin subunit B type 2 [K06268]
* SHC1 (102894443): LOW QUALITY PROTEIN: SHC-transforming protein 1 [K06279]
* CD247 (102896086): T-cell surface glycoprotein CD3 zeta chain [K06453]
* 102893884: low affinity immunoglobulin gamma Fc receptor III [K06463]
* ITGB2 (102896231): integrin beta-2 [K06464]
* CD48 (102880705): CD48 antigen [K06479]
* ICAM1 (102897326): intercellular adhesion molecule 1 [K06490]
* KLRD1 (102880995): killer cell lectin-like receptor subfamily D member 1 [K06516]
* 102885748: killer cell lectin-like receptor subfamily D member 1 [K06516]
* ICAM2 (102897030): intercellular adhesion molecule 2 [K06523]
* CD244 (102881267): natural killer cell receptor 2B4 [K06582]
* 102886002: killer cell lectin-like receptor subfamily K member 1 [K06728]
* NCR1 (102879848): natural cytotoxicity triggering receptor 1 [K06741]
* NCR2 (102878471): natural cytotoxicity triggering receptor 2 [K06742]
* NCR3 (102886615): natural cytotoxicity triggering receptor 3 [K06743]
* 102892050: immunoglobulin heavy chain [K06856]
* 102887205: tyrosine-protein phosphatase non-receptor type 11 [K07293; EC 3.1.3.48]
* PTPN11 (102889219): LOW QUALITY PROTEIN: tyrosine-protein phosphatase non-receptor type 11 [K07293; EC 3.1.3.48]
* 102883976: tyrosine-protein kinase ZAP-70 [K07360; EC 2.7.10.2]
* LCP2 (102891430): lymphocyte cytosolic protein 2 [K07361]
* LAT (102883829): linker for activation of T-cells family member 1 [K07362]
* PRF1 (102890663): perforin-1 [K07818]
* KRAS (102895590): GTPase KRas isoform X1 [K07827]
* NRAS (102885950): GTPase NRas isoform X2 [K07828]
* RAC2 (102885507): ras-related C3 botulinum toxin substrate 2 [K07860]
* RAC3 (102887421): ras-related C3 botulinum toxin substrate 3 [K07861]
* FCER1G (102896506): high affinity immunoglobulin epsilon receptor subunit gamma [K07983]
* SH3BP2 (102895429): SH3-domain binding protein 2 [K07984]
* 102881036: UL16 binding protein [K07986]
* HCST (102895630): hematopoietic cell signal transducer [K07988]
* SH2D1B (102893316): SH2 domain-containing protein 1B [K07989]
* SH2D1A (102886015): SH2 domain-containing protein 1A [K07990]
* TYROBP (102895208): TYRO protein tyrosine kinase binding protein [K07992]
* ARAF (102877877): serine/threonine-protein kinase A-Raf isoform X2 [K08845; EC 2.7.11.1]
* NFATC2 (102886274): nuclear factor of activated T-cells, cytoplasmic 2 isoform X1 [K17332]
* SHC2 (102885958): SHC-transforming protein 2 [K17447]
* SHC3 (102879956): SHC-transforming protein 3 [K17448]
* SHC4 (102888926): SHC-transforming protein 4 [K17449]
* PRKCB (102880663): protein kinase C beta type [K19662; EC 2.7.11.13]
* PRKCG (102888961): protein kinase C gamma type [K19663; EC 2.7.11.13]
* LAT2 (102889344): linker for activation of T-cells family member 2 [K26356]

This pathway is Natural killer cell mediated cytotoxicity - Pteropus alecto (black flying fox).
KEGG pathway pale04650
Class: Organismal Systems > Immune system

Natural killer (NK) cells are lymphocytes of the innate immune system that are involved in early defenses against both allogeneic (nonself) cells and autologous cells undergoing various forms of stress, such as infection with viruses, bacteria, or parasites or malignant transformation. Although NK cells do not express classical antigen receptors of the immunoglobulin gene family, such as the antibodies produced by B cells or the T cell receptor expressed by T cells, they are equipped with various receptors whose engagement allows them to discriminate between target and nontarget cells. Activating receptors bind ligands on the target cell surface and trigger NK cell activation and target cell lysis. However Inhibitory receptors recognize MHC class I molecules (HLA) and inhibit killing by NK cells by overruling the actions of the activating receptors. This inhibitory signal is lost when the target cells do not express MHC class I and perhaps also in cells infected with virus, which might inhibit MHC class I exprssion or alter its conformation. The mechanism of NK cell killing is the same as that used by the cytotoxic T cells generated in an adaptive immune response; cytotoxic granules are released onto the surface of the bound target cell, and the effector proteins they contain penetrate the cell membrane and induce programmed cell death.
